# Sulfur metabolism - Vibrio chaetopteri
KEGG pathway vck00920
Organism: Vibrio chaetopteri (Prokaryotes > Bacteria > other Gammaproteobacteria > Vibrio)
Genes are placed on KEGG's reference pathway by orthology. The organism may not use every step.
Class: Metabolism > Energy metabolism

Assimilatory sulfate reduction, sulfate => H2S (module M00176, complete in this genome)
1) Sulfate <=> Adenylyl sulfate. ATP + Sulfate <=> Diphosphate + Adenylyl sulfate (R00529, EC 2.7.7.4). Catalysed by sulfate adenylyltransferase subunit 1: cysN (PG915_01870), cysN (PG915_15200); sulfate adenylyltransferase subunit 2: cysD (PG915_01880), cysD (PG915_15205).
2) Adenylyl sulfate => 3'-Phosphoadenylyl sulfate. ATP + Adenylyl sulfate <=> ADP + 3'-Phosphoadenylyl sulfate (R00509, EC 2.7.1.25). Catalysed by adenylylsulfate kinase: cysC (PG915_01860), cysC (PG915_15190).
3) 3'-Phosphoadenylyl sulfate => Sulfite. Thioredoxin + 3'-Phosphoadenylyl sulfate <=> Thioredoxin disulfide + Sulfite + Adenosine 3',5'-bisphosphate (R02021, EC 1.8.4.8). Catalysed by phosphoadenosine phosphosulfate reductase: PG915_14905.
4) Sulfite <=> Hydrogen sulfide. Hydrogen sulfide + 3 NADP+ + 3 H2O <=> Sulfite + 3 NADPH + 3 H+ (R00858, EC 1.8.1.2). Catalysed by sulfite reductase (NADPH) flavoprotein alpha-component: PG915_14915; sulfite reductase (NADPH) hemoprotein beta-component: cysI (PG915_14910).

Further reactions
3-(Methylthio)propanoate => 3-(Methylthio)propanoyl-CoA. ATP + 3-(Methylthio)propanoate + CoA <=> AMP + Diphosphate + 3-(Methylthio)propanoyl-CoA (R10820, EC 6.2.1.44). Catalysed by 3-(methylthio)propionyl---CoA ligase: PG915_11765.
L-Serine => O-Acetyl-L-serine. L-Serine + Acetyl-CoA <=> O-Acetyl-L-serine + CoA (R00586, EC 2.3.1.30). Catalysed by serine O-acetyltransferase: cysE (PG915_15675).
3'-Phosphoadenylyl sulfate => Adenylyl sulfate. 3'-Phosphoadenylyl sulfate + H2O <=> Adenylyl sulfate + Orthophosphate (R00508, EC 3.1.3.7). Catalysed by 3'(2'), 5'-bisphosphate nucleotidase: cysQ (PG915_16005).
O-Succinyl-L-homoserine + Hydrogen sulfide => Succinate + L-Homocysteine. O-Succinyl-L-homoserine + Hydrogen sulfide <=> L-Homocysteine + Succinate (R01288, EC 2.5.1.48). Catalysed by cystathionine gamma-synthase: PG915_02230.
Dimethyl sulfoxide => Dimethyl sulfide. Dimethyl sulfide + Menaquinone + H2O <=> Dimethyl sulfoxide + Menaquinol (R09501, EC 1.8.5.3). Catalysed by anaerobic dimethyl sulfoxide reductase subunit A: PG915_06765; anaerobic dimethyl sulfoxide reductase subunit C: PG915_06775.
Thiosulfate => Sulfite. Thiosulfate + Cyanide ion <=> Sulfite + Thiocyanate (R01931, EC 2.8.1.1). Catalysed by thiosulfate/3-mercaptopyruvate sulfurtransferase: PG915_16430; thiosulfate sulfurtransferase: glpE (PG915_01410); thiosulfate sulfurtransferase: PG915_07235, PG915_21280.
L-Homoserine => O-Succinyl-L-homoserine. Succinyl-CoA + L-Homoserine <=> CoA + O-Succinyl-L-homoserine (R01777, EC 2.3.1.46). Catalysed by homoserine O-succinyltransferase/O-acetyltransferase: metA (PG915_10130).

Other genes on the map
cysK (PG915_04665): (GenBank) cysteine synthase
PG915_22335: cysteine synthase
PG915_06770: DMSO/selenate family reductase complex

Modules complete in this genome
Cysteine biosynthesis, serine => cysteine (M00021)
Assimilatory sulfate reduction, sulfate => H2S (M00176)
